Organism: Lactobacillus xujianguonis. Proteins placed by automatic annotation (unreviewed entries).

Member: ribonucleoside-diphosphate reductase (EC 1.17.4.1). Genes: EJK17_05035 (A0A437SVK8)
  a 2'-deoxyribonucleoside 5'-diphosphate + [thioredoxin]-disulfide + H2O = a ribonucleoside 5'-diphosphate + [thioredoxin]-dithiol [RHEA:23252]

Pathway: DNA replication (genetic information processing) in Lactobacillus xujianguonis.
